RNA biosynthesis > RNA polymerase II-dependent transcription > transcription co-activation > MEDIATOR complex > head module > component MED8
Cardamine hirsuta, MapMan bin assignment (PLAZA 5.0)

Identifier: 15.3.4.4.1.2
Parent bin: RNA biosynthesis > RNA polymerase II-dependent transcription > transcription co-activation > MEDIATOR complex > head module

Genes assigned to this bin (2):
- CARHR213680
- CARHR145470
